# Amino acid metabolism > glutamate group amino acid biosynthesis > histidine

Organism: Physcomitrium patens
Source: MapMan bin assignment (MapMan store resource 542)

Amino acid metabolism > glutamate group amino acid biosynthesis > histidine > ribose-phosphate diphosphokinase (2):
pp3c11_17900v3.1, pp3c15_20540v3.1

Amino acid metabolism > glutamate group amino acid biosynthesis > histidine > ATP phosphoribosyl transferase (2):
- pp3c22_160v3.1
- pp3c18_12130v3.1

Amino acid metabolism > glutamate group amino acid biosynthesis > histidine > bifunctional phosphoribosyl-ATP diphosphatase and phosphoribosyl-AMP cyclohydrolase (1):
- pp3c19_11880v3.1

Amino acid metabolism > glutamate group amino acid biosynthesis > histidine > phosphoribosyl-formimino-AICAR-phosphate isomerase (1):
- pp3c12_22840v3.1

Amino acid metabolism > glutamate group amino acid biosynthesis > histidine > imidazoleglycerol-phosphate synthase (1):
- pp3c1_20280v3.1

Amino acid metabolism > glutamate group amino acid biosynthesis > histidine > imidazoleglycerol-phosphate dehydratase (1):
pp3c13_21930v3.1

Amino acid metabolism > glutamate group amino acid biosynthesis > histidine > histidinol-phosphate aminotransferase (1):
- pp3c19_9420v3.1

Amino acid metabolism > glutamate group amino acid biosynthesis > histidine > histidinol-phosphate phosphatase (3):
pp3c11_19670v3.1, pp3c14_5280v3.1, pp3c7_6620v3.1

Amino acid metabolism > glutamate group amino acid biosynthesis > histidine > histidinol dehydrogenase (2):
- pp3c16_4820v3.1
- pp3c25_2460v3.1

Identifier: 4.1.2
Parent bin: Amino acid metabolism > glutamate group amino acid biosynthesis
Child terms with annotated genes: Amino acid metabolism > glutamate group amino acid biosynthesis > histidine > ribose-phosphate diphosphokinase (2); Amino acid metabolism > glutamate group amino acid biosynthesis > histidine > ATP phosphoribosyl transferase (2); Amino acid metabolism > glutamate group amino acid biosynthesis > histidine > bifunctional phosphoribosyl-ATP diphosphatase and phosphoribosyl-AMP cyclohydrolase (1); Amino acid metabolism > glutamate group amino acid biosynthesis > histidine > phosphoribosyl-formimino-AICAR-phosphate isomerase (1); Amino acid metabolism > glutamate group amino acid biosynthesis > histidine > imidazoleglycerol-phosphate synthase (1); Amino acid metabolism > glutamate group amino acid biosynthesis > histidine > imidazoleglycerol-phosphate dehydratase (1); Amino acid metabolism > glutamate group amino acid biosynthesis > histidine > histidinol-phosphate aminotransferase (1); Amino acid metabolism > glutamate group amino acid biosynthesis > histidine > histidinol-phosphate phosphatase (3); Amino acid metabolism > glutamate group amino acid biosynthesis > histidine > histidinol dehydrogenase (2)
